Ubiquinone biosynthesis in Solimonas K1W22B-7

Genome GCF_003428335.1 (Gammaproteobacteria); 5 of 9 orthologous groups present.

- UbiA, 4-hydroxybenzoate polyprenyltransferase (COG0382; EC 2.5.1.39): D0B54_RS02850 (WP_117288979.1, 288 aa)
- UbiH, 2-polyprenyl-6-methoxyphenol hydroxylase (COG0654; EC 1.14.13.240): D0B54_RS03165 (WP_117289100.1, 548 aa), D0B54_RS04220 (WP_117289491.1, 573 aa), D0B54_RS14370 (WP_117291982.1, 386 aa), D0B54_RS14375 (WP_117291983.1, 395 aa)
- AarF, Probable protein kinase of UbiI (COG0661): D0B54_RS01345 (WP_117288474.1, 537 aa), D0B54_RS10535 (WP_240433593.1, 434 aa), D0B54_RS11985 (WP_117291560.1, 667 aa), D0B54_RS16245 (WP_117292317.1, 440 aa)
- UbiG, 2-polyprenyl-6-hydroxyphenol methylase (COG2227; EC 2.1.1.222): D0B54_RS12765 (WP_117291701.1, 234 aa), D0B54_RS18905 (WP_162932562.1, 326 aa), D0B54_RS20775 (WP_205527198.1, 225 aa)
- COQ7, Demethoxyubiquinone hydroxylase (COG2941; EC 1.14.99.60): D0B54_RS00170 (WP_117288193.1, 174 aa), D0B54_RS05990 (WP_117290141.1, 211 aa)
Not found in this genome: UbiC (COG3161), UbiD (COG0043), UbiX (COG0163), COQ4 (COG5031)
